Lysosome - Opisthocomus hoazin (hoatzin)
KEGG pathway oha04142
Organism: Opisthocomus hoazin (hoatzin) (Eukaryotes > Animals > Birds > other Neoaves)
Projected from a reference pathway through KEGG orthologs, so not all of it need apply to this organism.
Class: Cellular Processes > Transport and catabolism

## Genes
  CLTA (104331295): clathrin light chain [K04644]
  CLTB (104336762): clathrin light chain [K04645]
  CLTCL1 (104334935): LOW QUALITY PROTEIN: clathrin heavy chain 2 [K04646]
  CLTC (104339629): clathrin heavy chain 1 isoform X1 [K04646]
  AP2A2 (104326724): AP-2 complex subunit alpha-2 [K11824]
  AP2B1 (104329391): LOW QUALITY PROTEIN: AP-2 complex subunit beta [K11825]
  AP2M1 (104326453): AP-2 complex subunit mu isoform X1 [K11826]
  AP3D1 (104329414): AP-3 complex subunit delta-1 [K12396]
  AP3B2 (104330649): AP-3 complex subunit beta-2 [K12397]
  AP3B1 (104330979): AP-3 complex subunit beta-1 [K12397]
  AP3M2 (104333229): AP-3 complex subunit mu-2 [K12398]
  AP3M1 (104335778): LOW QUALITY PROTEIN: AP-3 complex subunit mu-1 [K12398]
  AP3S1 (104337943): LOW QUALITY PROTEIN: AP-3 complex subunit sigma-1 [K12399]
  104327981: biogenesis of lysosome-related organelles complex 1 subunit 2-like [K16750]
  BLOC1S2 (104339429): biogenesis of lysosome-related organelles complex 1 subunit 2 isoform X1 [K16750]
  BLOC1S4 (104334054): biogenesis of lysosome-related organelles complex 1 subunit 4-like [K08366]
  BLOC1S5 (104326767): biogenesis of lysosome-related organelles complex 1 subunit 5 [K20187]
  BLOC1S6 (104334637): biogenesis of lysosome-related organelles complex 1 subunit 6 [K20188]
  DTNBP1 (104333841): dysbindin isoform X1 [K20189]
  SNAP29 (104334924): synaptosomal-associated protein 29 [K08509]
  STX17 (104335553): syntaxin-17 [K08491]
  MCOLN1 (104334149): mucolipin-1 [K04992]
  SUMF1 (104338380): sulfatase-modifying factor 1 [K13444; EC 1.8.3.7]
  CLN8 (104338247): LOW QUALITY PROTEIN: protein CLN8 [K12360]
  CLN6 (104333274): ceroid-lipofuscinosis neuronal protein 6 [K12359]
  GNPTAB (104338297): LOW QUALITY PROTEIN: N-acetylglucosamine-1-phosphotransferase subunits alpha/beta [K08239; EC 2.7.8.17]
  GNPTG (104336150): N-acetylglucosamine-1-phosphotransferase subunit gamma [K10087]
  NAGPA (104336115): N-acetylglucosamine-1-phosphodiester alpha-N-acetylglucosaminidase [K01125; EC 3.1.4.45]
  IGF2R (104334713): cation-independent mannose-6-phosphate receptor [K06564]
  M6PR (104332468): cation-dependent mannose-6-phosphate receptor [K10089]
  SCARB2 (104330292): lysosome membrane protein 2 [K12384]
  AP1G1 (104339225): AP-1 complex subunit gamma-1 isoform X1 [K12391]
  AP1B1 (104331304): AP-1 complex subunit beta-1 [K12392]
  AP1M1 (104329352): AP-1 complex subunit mu-1 [K12393]
  AP1S2 (104334970): AP-1 complex subunit sigma-2 isoform X1 [K12394]
  AP1S3 (104337987): AP-1 complex subunit sigma-3 [K12395]
  AP4E1 (104334583): LOW QUALITY PROTEIN: AP-4 complex subunit epsilon-1 [K12400]
  AP4B1 (104333537): AP-4 complex subunit beta-1 [K12401]
  AP4S1 (104338131): AP-4 complex subunit sigma-1 [K12403]
  GGA2 (104327405): ADP-ribosylation factor-binding protein GGA2 [K12404]
  GGA1 (104332372): ADP-ribosylation factor-binding protein GGA1 isoform X1 [K12404]
  GGA3 (104332851): ADP-ribosylation factor-binding protein GGA3 [K12404]
  AP5M1 (104335836): AP-5 complex subunit mu-1 [K19023]
  AP5Z1 (104331211): AP-5 complex subunit zeta-1 [K19025]
  SPG11 (104331764): LOW QUALITY PROTEIN: spatacsin [K19026]
  ZFYVE26 (104326946): LOW QUALITY PROTEIN: zinc finger FYVE domain-containing protein 26 [K19027]
  CLN5 (104336657): ceroid-lipofuscinosis neuronal protein 5 [K12390]
  104329769: LOW QUALITY PROTEIN: vacuolar protein sorting-associated protein 29-like [K18467]
  VPS29 (104335858): vacuolar protein sorting-associated protein 29 [K18467]
  VPS35 (104335393): vacuolar protein sorting-associated protein 35 [K18468]
  VPS26B (104336423): vacuolar protein sorting-associated protein 26B [K18466]
  VPS26A (104338408): vacuolar protein sorting-associated protein 26A [K18466]
  RAB7A (104333177): ras-related protein Rab-7a isoform X1 [K07897; EC 3.6.5.2]
  PLEKHM1 (104327977): LOW QUALITY PROTEIN: pleckstrin homology domain-containing family M member 1 [K23282]
  ATP6V1A (104335767): V-type proton ATPase catalytic subunit [K02145; EC 7.1.2.2]
  ATP6V1B2 (104332169): V-type proton ATPase subunit B, brain isoform [K02147]
  ATP6V1C1 (104332120): V-type proton ATPase subunit [K02148]
